Organism: Passerina amoena. Proteins placed by automatic annotation (unreviewed entries).

Member: dihydropyrimidine dehydrogenase (NADP(+)) (EC 1.3.1.2). Genes: Dpyd (PASAMO_R11447, A0A852DCW6)
  5,6-dihydrouracil + NADP(+) = uracil + NADPH + H(+) [RHEA:18093]
  5,6-dihydrothymine + NADP(+) = thymine + NADPH + H(+) [RHEA:58284]

Pathway: beta-alanine biosynthesis (amino-acid biosynthesis) in Passerina amoena.
